N-acetylneuraminate metabolism in Cellulomonas rhizosphaerae

Class: Amino-sugar metabolism. Proteins placed by automatic annotation (unreviewed entries).

Member: N-acylneuraminate cytidylyltransferase (EC 2.7.7.43). Genes: D1825_06735 (A0A413RN39)
  an N-acylneuraminate + CTP = a CMP-N-acyl-beta-neuraminate + diphosphate [RHEA:11344]
